Organism: Mycolicibacterium bacteremicum. Proteins placed by automatic annotation (unreviewed entries).

Sub-pathway: 2-amino-4-hydroxy-6-hydroxymethyl-7,8-dihydropteridine diphosphate from 7,8-dihydroneopterin triphosphate
Step 3 of 4: dihydroneopterin aldolase (EC 4.1.2.25); 7,8-dihydroneopterin oxygenase (EC 1.13.11.81). Genes: BST17_13350 (A0A1W9YY27)
  7,8-dihydroneopterin = 6-hydroxymethyl-7,8-dihydropterin + glycolaldehyde [RHEA:10540]
  7,8-dihydroneopterin + O2 = 7,8-dihydroxanthopterin + glycolaldehyde + formate + H(+) [RHEA:45332]
Step 4 of 4: 2-amino-4-hydroxy-6-hydroxymethyldihydropteridine diphosphokinase (EC 2.7.6.3). Genes: BST17_13345 (A0A1W9YXG8)
  6-hydroxymethyl-7,8-dihydropterin + ATP = (7,8-dihydropterin-6-yl)methyl diphosphate + AMP + H(+) [RHEA:11412]

Sub-pathway: 7,8-dihydrofolate from 2-amino-4-hydroxy-6-hydroxymethyl-7,8-dihydropteridine diphosphate and 4-aminobenzoate
Step 1 of 2: dihydropteroate synthase (EC 2.5.1.15). Genes: BST17_13355 (A0A1W9YX81)
  (7,8-dihydropterin-6-yl)methyl diphosphate + 4-aminobenzoate = 7,8-dihydropteroate + diphosphate [RHEA:19949]

Not placed at a step:
Other members. Genes: BST17_18560 (A0A1W9YTN5), BST17_15925 (A0A1W9YW54)

Pathway: tetrahydrofolate biosynthesis (cofactor biosynthesis) in Mycolicibacterium bacteremicum.
